A KEGG organism pathway
Organism: Streptomyces anulatus (Prokaryotes > Bacteria > Actinomycetota > Streptomyces)
Derived from the reference map by orthology, which does not show that the pathway is active here.
Only part of this genome's gene assignments is listed here.

[Reactions]
- 2-Oxo-3-hydroxy-4-phosphobutanoate <=> O-Phospho-4-hydroxy-L-threonine. O-Phospho-4-hydroxy-L-threonine + 2-Oxoglutarate <=> 2-Oxo-3-hydroxy-4-phosphobutanoate + L-Glutamate (R05085, EC 2.6.1.52). Catalysed by phosphoserine aminotransferase: serC (KZO11_21210).
- Pyridoxine phosphate => Pyridoxal phosphate. Pyridoxine phosphate + Oxygen <=> Hydrogen peroxide + Pyridoxal phosphate (R00278, EC 1.4.3.5). Catalysed by pyridoxamine 5'-phosphate oxidase: pdxH (KZO11_21440), KZO11_21750.
- D-Ribose 5-phosphate + D-Glyceraldehyde 3-phosphate + L-Glutamine => Pyridoxal phosphate. D-Ribose 5-phosphate + D-Glyceraldehyde 3-phosphate + L-Glutamine <=> Pyridoxal phosphate + L-Glutamate + 3 H2O + Orthophosphate (R10089, EC 4.3.3.6). Catalysed by pyridoxal 5'-phosphate synthase pdxS subunit: pdxS (KZO11_04955); pyridoxal 5'-phosphate synthase pdxT subunit: pdxT (KZO11_04950).
- O-Phospho-4-hydroxy-L-threonine => 4-Hydroxy-L-threonine. O-Phospho-4-hydroxy-L-threonine + H2O <=> 4-Hydroxy-L-threonine + Orthophosphate (R05086, EC 4.2.3.1). Catalysed by threonine synthase: thrC (KZO11_20540), thrC (KZO11_26115).
- Pyridoxine <=> Pyridoxal. Pyridoxine + NADP+ <=> Pyridoxal + NADPH + H+ (R01708, EC 1.1.1.65). Catalysed by pyridoxine 4-dehydrogenase: KZO11_14810.
- Pyridoxine <=> Pyridoxal. Pyridoxine + Oxygen <=> Pyridoxal + Hydrogen peroxide (R01711, EC 1.4.3.5). Catalysed by pyridoxamine 5'-phosphate oxidase: pdxH, KZO11_21750.
- Pyridoxamine phosphate => Pyridoxal phosphate. Pyridoxamine phosphate + H2O + Oxygen <=> Pyridoxal phosphate + Ammonia + Hydrogen peroxide (R00277, EC 1.4.3.5). Catalysed by pyridoxamine 5'-phosphate oxidase: pdxH, KZO11_21750.
- Pyridoxamine <=> Pyridoxal. Pyridoxamine + H2O + Oxygen <=> Pyridoxal + Ammonia + Hydrogen peroxide (R01710, EC 1.4.3.5). Catalysed by pyridoxamine 5'-phosphate oxidase: pdxH, KZO11_21750.

Name of this pathway: Vitamin B6 metabolism - Streptomyces anulatus
KEGG pathway sanl00750
Class: Metabolism > Metabolism of cofactors and vitamins

[Modules complete in this genome]
- Pyridoxal phosphate biosynthesis, R5P + glyceraldehyde-3P + glutamine => pyridoxal-P (M00916)
